Organism: Streptococcus hillyeri. Proteins placed by automatic annotation (unreviewed entries).

Member: glycerol-3-phosphate dehydrogenase [NAD(P)(+)] (EC 1.1.1.94); glycerol-3-phosphate dehydrogenase (NAD(+)) (EC 1.1.1.8). Genes: gpsA (EAF07_04985, A0A3L9DUR1)
  sn-glycerol 3-phosphate + NAD(+) = dihydroxyacetone phosphate + NADH + H(+) [RHEA:11092]
  sn-glycerol 3-phosphate + NADP(+) = dihydroxyacetone phosphate + NADPH + H(+) [RHEA:11096]

Pathway: glycerophospholipid metabolism (membrane lipid metabolism) in Streptococcus hillyeri.
